Biotin biosynthesis in Amycolatopsis acidicola

Class: Cofactor biosynthesis. Proteins placed by automatic annotation (unreviewed entries).

Sub-pathway: 7,8-diaminononanoate from 8-amino-7-oxononanoate (SAM route)
Step 1 of 1: adenosylmethionine--8-amino-7-oxononanoate transaminase (EC 2.6.1.62). Genes: bioA (FPZ12_010975, A0A5N0V894)
  (8S)-8-amino-7-oxononanoate + S-adenosyl-L-methionine = S-adenosyl-4-methylsulfanyl-2-oxobutanoate + (7R,8S)-7,8-diammoniononanoate [RHEA:16861]

Sub-pathway: biotin from 7,8-diaminononanoate
Step 1 of 2: dethiobiotin synthase (EC 6.3.3.3). Genes: bioD (FPZ12_032030, A0A5N0UV86), bioD (FPZ12_010965, A0A5N0V994)
  (7R,8S)-7,8-diammoniononanoate + CO2 + ATP = (4R,5S)-dethiobiotin + ADP + phosphate + 3 H(+) [RHEA:15805]
Step 2 of 2: biotin synthase (EC 2.8.1.6). Genes: bioB (FPZ12_010980, A0A5N0VAM8)
  (4R,5S)-dethiobiotin + (sulfur carrier)-SH + 2 reduced [2Fe-2S]-[ferredoxin] + 2 S-adenosyl-L-methionine = (sulfur carrier)-H + biotin + 2 5'-deoxyadenosine + 2 L-methionine + 2 oxidized [2Fe-2S]-[ferredoxin] [RHEA:22060]
